Lipoprotein biosynthesis (diacylglyceryl transfer) in Acidilutibacter cellobiosedens

Class: Protein modification. Proteins placed by automatic annotation (unreviewed entries).

Member: phosphatidylglycerol--prolipoprotein diacylglyceryl transferase (EC 2.5.1.145). Genes: lgt (EQM13_11095, A0A410QDJ7)
  L-cysteinyl-[prolipoprotein] + a 1,2-diacyl-sn-glycero-3-phospho-(1'-sn-glycerol) = an S-1,2-diacyl-sn-glyceryl-L-cysteinyl-[prolipoprotein] + sn-glycerol 1-phosphate + H(+) [RHEA:56712]
